Pathway: Glycosaminoglycan biosynthesis - chondroitin sulfate / dermatan sulfate - Clarias gariepinus (North African catfish)
KEGG pathway cgar00532
Organism: Clarias gariepinus (North African catfish) (Eukaryotes > Animals > Fishes > Siluriformes)
Derived from the reference map by orthology, which does not show that the pathway is active here.
Class: Metabolism > Glycan biosynthesis and metabolism

Glycosaminoglycans (GAGs) are linear polysaccharide chains consisting of repeating disaccharide units and form proteglycans by covalently attaching to their core proteins. Chondroitin sulfate (CS) is a glycosaminoglycan with the disaccharide unit of beta-D-galactosamine (GalNAc) and beta-D-glucuronic acid (GlcA), and often modified with ester-linked sulfate at certain positions. Dermatan sulfate (DS) is a modified form of CS, in which a portion of D-glucuronate residues is epimerized to L-iduronates (IdoA). CS and DS are linked to serine residues in core proteins via a linkage tetrasaccharide formed by the transfer of xylose and three more residues. The assembly process of CS is initiated by transferring GalNAc residue to the linkage tetrasaccharide. The polymerization is catalyzed by bifunctional enzymes (chondroitin synthases) possessing both beta 1,3 glucuronosyltransferase and beta 1,4 N-acetylgalactosaminyltransferase activities. Chondroitin polymerization also requires the action of the chondroitin polymerizing factor. There are various O-sulfation patterns in CS and DS, where 4-O sulfation and 6-O sulfation of GalNAc and 2-O-sulfation of the uronic acids (GlcA / IdoA) are mainly found.

Glycosaminoglycan biosynthesis, linkage tetrasaccharide (module M00057, complete in this genome):
1. [Protein]-L-serine => (Xyl)1 (Ser)1. UDP-D-xylose + [Protein]-L-serine <=> UDP + G00154 (R05925, EC 2.4.2.26). Catalysed by protein xylosyltransferase: xylt1 (128544204), xylt2 (128545008).
2. (Xyl)1 (Ser)1 => (Gal)1 (Xyl)1 (Ser)1. UDP-D-galactose + G00154 <=> UDP + G00155 (R05926, EC 2.4.1.133). Catalysed by xylosylprotein 4-beta-galactosyltransferase: b4galt7 (128531314).
3. (Gal)1 (Xyl)1 (Ser)1 => (Gal)2 (Xyl)1 (Ser)1. UDP-D-galactose + G00155 <=> UDP + G00156 (R05927, EC 2.4.1.134). Catalysed by galactosylxylosylprotein 3-beta-galactosyltransferase: b3galt6 (128511065).
4. (Gal)2 (Xyl)1 (Ser)1 => (Gal)2 (GlcA)1 (Xyl)1 (Ser)1. UDP-D-glucuronate + G00156 <=> UDP + G00157 (R05928, EC 2.4.1.135). Catalysed by galactosylgalactosylxylosylprotein 3-beta-glucuronosyltransferase 3: b3gat3 (128524277).

Glycosaminoglycan biosynthesis, chondroitin sulfate backbone (module M00058, complete in this genome):
1. (Gal)2 (GlcA)1 (Xyl)1 (Ser)1 => (Gal)2 (GalNAc)1 (GlcA)1 (Xyl)1 (Ser)1. UDP-N-acetyl-D-galactosamine + G00157 <=> UDP + G00158 (R05929, EC 2.4.1.174). Catalysed by chondroitin sulfate N-acetylgalactosaminyltransferase 1/2: csgalnact2 (128528748), csgalnact1b (128529771), csgalnact1a (128545753).
2. (Gal)2 (GalNAc)1 (GlcA)1 (Xyl)1 (Ser)1 => (Gal)2 (GalNAc)1 (GlcA)2 (Xyl)1 (Ser)1. UDP-D-glucuronate + G00158 <=> UDP + G00159 (R05931, EC 2.4.1.226). Catalysed by chondroitin polymerizing factor: chpfb (128526531); chondroitin polymerizing factor 2: chpf2 (128529654); chondroitin sulfate synthase: chsy3 (128505694), chsy1 (128543373).
3. (Gal)2 (GalNAc)1 (GlcA)2 (Xyl)1 (Ser)1 => (Gal)2 (GalNAc)2 (GlcA)2 (Xyl)1 (Ser)1. UDP-N-acetyl-D-galactosamine + G00159 <=> UDP + G00160 (R05932, EC 2.4.1.175). Catalysed by chondroitin polymerizing factor: chpfb; chondroitin sulfate synthase: chsy3, chsy1.

Further reactions:
Chondroitin <=> Dermatan (R04104, EC 5.1.3.19). Catalysed by chondroitin-glucuronate 5-epimerase: dsela (128513072), dse (128514111).

Other genes on the map:
chst13 (128510057): chondroitin 4-sulfotransferase 11 [K01017; EC 2.8.2.5]
128526655: chondroitin 4-sulfotransferase 11 [K01017; EC 2.8.2.5]
chst11 (128534249): chondroitin 4-sulfotransferase 11 [K01017; EC 2.8.2.5]
usta (128508301): dermatan/chondrotin sulfate uronyl 2-O-sulfotransferase UST [K03193; EC 2.8.2.-]
chst12a (128519543): chondroitin 4-sulfotransferase 12 [K04742; EC 2.8.2.5]
128540981: chondroitin 4-sulfotransferase 12 [K04742; EC 2.8.2.5]
chst7 (128526554): chondroitin 6-sulfotransferase 7 [K04743; EC 2.8.2.17]
chst14 (128515087): dermatan 4-sulfotransferase 1 [K08105; EC 2.8.2.35]
128541099: N-acetylgalactosamine 4-sulfate 6-O-sulfotransferase [K08106; EC 2.8.2.33]

Modules complete in this genome:
Glycosaminoglycan biosynthesis, linkage tetrasaccharide (M00057)
Glycosaminoglycan biosynthesis, chondroitin sulfate backbone (M00058)
